Selenocysteinyl-tRNA(Sec) biosynthesis in Cyanobacterium stanieri PCC 7202

Class: Aminoacyl-tRNA biosynthesis. Proteins placed by automatic annotation (unreviewed entries).

Sub-pathway: L-seryl-tRNA(Sec) from L-serine and tRNA(Sec)
Step 1 of 1: serine--tRNA ligase (EC 6.1.1.11). Genes: serS (Cyast_1628, K9YL35)
  tRNA(Sec) + L-serine + ATP = L-seryl-tRNA(Sec) + AMP + diphosphate + H(+) [RHEA:42580]
  tRNA(Ser) + L-serine + ATP = L-seryl-tRNA(Ser) + AMP + diphosphate + H(+) [RHEA:12292]
